Organism: Amphritea balenae. Proteins placed by automatic annotation (unreviewed entries).

Sub-pathway: glycolate from 2-phosphoglycolate
Step 1 of 1: phosphoglycolate phosphatase (EC 3.1.3.18). Genes: EHS89_09880 (A0A3P1SPS5)
  2-phosphoglycolate + H2O = glycolate + phosphate [RHEA:14369]

Pathway: glycolate biosynthesis (organic acid metabolism) in Amphritea balenae.
